A KEGG organism pathway
Organism: Nitrospira tepida (Prokaryotes > Bacteria > Nitrospirota > Nitrospira)
Projected from a reference pathway through KEGG orthologs, so not all of it need apply to this organism.

## Genes
* DNFV4_02702: Undecaprenyl-phosphate N-acetylglucosaminyl 1-phosphate transferase [K02851; EC 2.7.8.33, 2.7.8.35]
* DNFV4_03605: Undecaprenyl-phosphate N-acetylglucosaminyl 1-phosphate transferase [K02851; EC 2.7.8.33, 2.7.8.35]
* DNFV4_03074: Serine acetyltransferase [K00640; EC 2.3.1.30]

Name of this pathway: Exopolysaccharide biosynthesis - Nitrospira tepida
KEGG pathway nti00543
Class: Metabolism > Glycan biosynthesis and metabolism
